Organism: Aspergillus versicolor CBS 583.65. Proteins placed by automatic annotation (unreviewed entries).

Member: thymidylate synthase (EC 2.1.1.45). Genes: ASPVEDRAFT_56358 (A0A1L9PZC6)
  dUMP + (6R)-5,10-methylene-5,6,7,8-tetrahydrofolate = 7,8-dihydrofolate + dTMP [RHEA:12104]

Pathway: dTTP biosynthesis (pyrimidine metabolism) in Aspergillus versicolor CBS 583.65.
